Pathway: Selenocompound metabolism - Paenibacillus cellulosilyticus
KEGG pathway pcel00450
Organism: Paenibacillus cellulosilyticus (Prokaryotes > Bacteria > Bacilli > Paenibacillus)
Genes are placed on KEGG's reference pathway by orthology. The organism may not use every step.
Class: Metabolism > Metabolism of other amino acids

Reactions
* L-Selenocysteine => L-Alanine + Hydrogen selenide. L-Selenocysteine + Reduced acceptor <=> Hydrogen selenide + L-Alanine + Acceptor (R03599, EC 4.4.1.16). Catalysed by cysteine desulfurase / selenocysteine lyase: HUB94_20645.
* Hydrogen selenide => Selenophosphoric acid. ATP + Hydrogen selenide + H2O <=> AMP + Selenophosphoric acid + Orthophosphate (R03595, EC 2.7.9.3). Catalysed by selenide, water dikinase: selD (HUB94_16510).
* Selenate => Adenylyl selenate. ATP + Selenate <=> Diphosphate + Adenylyl selenate (R04929, EC 2.7.7.4). Catalysed by sulfate adenylyltransferase subunit 1: HUB94_30610; sulfate adenylyltransferase subunit 2: cysD (HUB94_30615).
* L-Selenocysteine => L-Selenocystathionine. O-Phosphorylhomoserine + L-Selenocysteine <=> L-Selenocystathionine + Orthophosphate (R04944, EC 2.5.1.48). Catalysed by cystathionine gamma-synthase: HUB94_21240.
* L-Selenocystathionine => Selenohomocysteine. L-Selenocystathionine + H2O <=> Selenohomocysteine + Ammonia + Pyruvate (R04941, EC 4.4.1.13). Catalysed by cysteine-S-conjugate beta-lyase: HUB94_21235.
* Selenohomocysteine => L-Selenomethionine. Selenohomocysteine + 5-Methyltetrahydropteroyltri-L-glutamate <=> L-Selenomethionine + Tetrahydropteroyltri-L-glutamate (R09365, EC 2.1.1.13, 2.1.1.14). Catalysed by 5-methyltetrahydrofolate--homocysteine methyltransferase: metH (HUB94_14730); 5-methyltetrahydropteroyltriglutamate--homocysteine methyltransferase: metE (HUB94_28940).
* L-Selenomethionine => Methaneselenol. L-Selenomethionine + H2O <=> Methaneselenol + Ammonia + 2-Oxobutanoate (R04770, EC 4.4.1.11). Catalysed by methionine-gamma-lyase: HUB94_15805.
* L-Selenomethionine => Selenomethionyl-tRNA(Met). ATP + L-Selenomethionine + tRNA(Met) <=> AMP + Diphosphate + Selenomethionyl-tRNA(Met) (R04773, EC 6.1.1.10). Catalysed by methionyl-tRNA synthetase: metG (HUB94_13375).
* L-Selenocysteine => L-Selenocystathionine. O-Succinyl-L-homoserine + L-Selenocysteine <=> L-Selenocystathionine + Succinate (R04946, EC 2.5.1.48). Catalysed by cystathionine gamma-synthase: HUB94_21240.
* Selenite => Hydrogen selenide. Hydrogen selenide + 3 NADP+ + 3 H2O <=> Selenite + 3 NADPH + 5 H+ (R03596, EC 1.8.1.9). Catalysed by thioredoxin reductase (NADPH): trxB (HUB94_03675), trxB (HUB94_05800).
* Methylselenic acid => Methaneselenol. 2 NADPH + 2 H+ + Methylselenic acid <=> 2 NADP+ + 2 H2O + Methaneselenol (R09372, EC 1.8.1.9). Catalysed by thioredoxin reductase (NADPH): trxB.
